Metabolic network rhea_PENRW of Penicillium rubens (strain ATCC 28089 / DSM 1075 / NRRL 1951 / Wisconsin 54-1255) (Penicillium chrysogenum): one group of reactions.

- N-(5-amino-5-carboxypentanoyl)-L-cysteinyl-D-valine synthase: 3 diphosphate + 3 AMP + N-[(5S)-5-amino-5-carboxypentanoyl]-L-cysteinyl-D-valine + 3 H(+) <=> L-valine + L-2-aminoadipate + 3 ATP + L-cysteine + H2O [generic compartment 1]. Genes: PCH_Pc21g21390
- glutaminyl-tRNA synthase (glutamine-hydrolyzing): L-glutamyl-tRNA(Gln) + ATP + L-glutamine + H2O <=> ADP + L-glutamate + L-Glutaminyl-tRNA(Gln) + phosphate [generic compartment 1]. Genes: Pc13g09720
- adenylosuccinate synthase: IMP + GTP + L-aspartate + 2 H(+) <=> GDP + N6-(1,2-Dicarboxyethyl)-AMP + phosphate [generic compartment 1]. Genes: Pc06g01770

Group: Ligases: forming carbon-nitrogen bonds (EC 6.3)
